Carbohydrate-active enzymes of one genome, by CAZy family (locus or protein name [GenBank protein]).
Glycoside Hydrolases (GH) in 43 proteins; GlycosylTransferases (GT) in 37 proteins; Polysaccharide Lyases (PL) in 2 proteins; Carbohydrate Esterases (CE) in 6 proteins; Carbohydrate-Binding Modules (CBM) in 12 proteins

GH3 (2): ACEPM4_04010 [XKP03737.1]; ACEPM4_05455 (NagZ) [XKP03156.1]
GH5 (1): ACEPM4_17915 [XKP04726.1]
GH6+CBM2 (1): ACEPM4_20200 (ChbA) [XKP05137.1]
GH13 (2): ACEPM4_18305 (TreS) [XKP04796.1]; ACEPM4_18280 (TreY) [XKP04791.1]
GH15 (1): ACEPM4_07500 [XKP03517.1]
GH18+CBM5 (1): ACEPM4_18485 [XKP04826.1]
GH23 (5): ACEPM4_14000 [XKP01529.1]; ACEPM4_00450 [XKP03860.1]; ACEPM4_11480 [XKP01058.1]; ACEPM4_03710 [XKP03734.1]; ACEPM4_04995 [XKP03069.1]
GH23+CBM50 (1): ACEPM4_09130 [XKP00625.1]
GH24 (2): ACEPM4_15900 [XKP01865.1]; ACEPM4_04580 [XKP02994.1]
GH28 (3): ACEPM4_21460 [XKP03880.1]; ACEPM4_08160 [XKP03644.1]; ACEPM4_21700 [XKP03924.1]
GH31 (1): ACEPM4_05535 [XKP03168.1]
GH32 (1): ACEPM4_23700 [XKP04293.1]
GH37 (1): ACEPM4_18495 (TreA) [XKP04828.1]
GH73 (1): ACEPM4_18875 (FlgJ) [XKP04900.1]
GH77 (1): ACEPM4_18285 (MalQ) [XKP04792.1]
GH102 (1): ACEPM4_14330 [XKP01583.1]
GH103 (2): ACEPM4_04775 (MltB) [XKP03029.1]; ACEPM4_23480 [XKP04251.1]
GH135 (1): ACEPM4_17470 [XKP04648.1]
GH166+CE21 (2): ACEPM4_15680 [XKP01827.1]; ACEPM4_11410 [XKP01046.1]
GH186 (3): ACEPM4_18415 [XKP04815.1]; ACEPM4_15295 [XKP01759.1]; ACEPM4_14495 [XKP01616.1]
GH191 (1): ACEPM4_11250 [XKP03802.1]
GHnc (3): ACEPM4_21500 [XKP03888.1]; ACEPM4_23630 [XKP04280.1]; ACEPM4_14435 [XKP01604.1]
GHnc+GH13 (1): ACEPM4_18310 [XKP04797.1]
GT2 (11): ACEPM4_03600 [XKP02813.1]; ACEPM4_10905 [XKP00948.1]; ACEPM4_03595 [XKP03731.1]; ACEPM4_18955 [XKP04916.1]; ACEPM4_02250 [XKP02566.1]; ACEPM4_19060 [XKP04935.1]; ACEPM4_10900 [XKP00947.1]; ACEPM4_18545 (PgaC) [XKP04837.1]; ACEPM4_14500 (MdoH) [XKP01617.1]; ACEPM4_06805 [XKP03393.1]; ACEPM4_10895 [XKP00946.1]
GT4 (5): ACEPM4_22355 [XKP04039.1]; ACEPM4_20470 [XKP05184.1]; ACEPM4_11385 (PelF) [XKP01041.1]; ACEPM4_22375 [XKP04043.1]; ACEPM4_10295 [XKP03793.1]
GT5 (1): ACEPM4_18315 (GlgA) [XKP04798.1]
GT9 (3): ACEPM4_03620 (WaaC) [XKP02816.1]; ACEPM4_20460 (WaaC) [XKP05361.1]; ACEPM4_02940 (WaaF) [XKP02695.1]
GT19 (1): ACEPM4_07290 (LpxB) [XKP03482.1]
GT20 (2): ACEPM4_22835 (OtsA) [XKP04129.1]; ACEPM4_20970 (OtsA) [XKP05278.1]
GT28 (1): ACEPM4_14150 (MurG) [XKP01555.1]
GT30 (1): ACEPM4_03625 (WaaA) [XKP02817.1]
GT32 (1): ACEPM4_19065 [XKP04936.1]
GT51 (2): ACEPM4_13805 (MtgA) [XKP01494.1]; ACEPM4_14845 [XKP01680.1]
GT83 (2): ACEPM4_23260 [XKP04208.1]; ACEPM4_06820 [XKP03396.1]
GT104 (1): ACEPM4_05465 (EarP) [XKP03157.1]
GT119 (2): ACEPM4_14155 (FtsW) [XKP01556.1]; ACEPM4_00320 (RodA) [XKP02200.1]
GT121 (2): ACEPM4_02910 [XKP02689.1]; ACEPM4_10910 [XKP00949.1]
GT130 (1): ACEPM4_06700 [XKP03374.1]
GTnc (1): ACEPM4_19520 [XKP05022.1]
PL3 (1): ACEPM4_13800 [XKP01493.1]
PLnc (1): ACEPM4_22360 [XKP04040.1]
CE4 (1): ACEPM4_10480 (PuuE) [XKP00872.1]
CE4+GH153 (1): ACEPM4_18540 (PgaB) [XKP04836.1]
CE8 (1): ACEPM4_17810 [XKP04706.1]
CE11 (1): ACEPM4_14115 (LpxC) [XKP01548.1]
CBM32 (1): ACEPM4_18505 [XKP04830.1]
CBM48+GH13 (3): ACEPM4_18295 (GlgX) [XKP04794.1]; ACEPM4_18300 (GlgB) [XKP04795.1]; ACEPM4_18290 (TreZ) [XKP04793.1]
CBM50 (4): ACEPM4_05500 [XKP03161.1]; ACEPM4_00350 [XKP02206.1]; ACEPM4_06220 [XKP03287.1]; ACEPM4_10615 (LysM) [XKP00895.1]
CBM63 (1): ACEPM4_04270 [XKP02936.1]

This is Ralstonia pseudosolanacearum RUN5935.